Organism: Lynx pardinus. Proteins placed by automatic annotation (unreviewed entries).

Member: sulfate adenylyltransferase (EC 2.7.7.4); adenylyl-sulfate kinase (EC 2.7.1.25). Genes: LYPA_23C017009 (A0A485PMF3)
  sulfate + ATP + H(+) = adenosine 5'-phosphosulfate + diphosphate [RHEA:18133]
  adenosine 5'-phosphosulfate + ATP = 3'-phosphoadenylyl sulfate + ADP + H(+) [RHEA:24152]
Other members. Genes: LYPA_23C001391 (A0A485N455), LYPA_23C017009 (A0A485PHM0)

Pathway: sulfate assimilation (sulfur metabolism) in Lynx pardinus.
